One subsystem of Mesotoga_infera (FreilichLab/Supplementary_methanogenesis), a genome-scale metabolic model of Mesotoga infera: 73 reactions and 52 genes.
The model file names no subsystems; reactions are grouped by the subsystem or pathway that their identifiers have in BiGG, VMH, KEGG or MetaCyc, so a group may be only a fragment of its pathway.

1. nonpolar amino acid transporting ATPase, EC 3.6.3.22
   ATP [cytosol_0] + L-Valine [extracellular_0] + H2O [cytosol_0] -> H+ [cytosol_0] + ADP [cytosol_0] + L-Valine [cytosol_0] + Phosphate [cytosol_0]
   Genes: fig_6666666_929605_peg_2504 or fig_6666666_929605_peg_1547 or fig_6666666_929605_peg_1548 or fig_6666666_929605_peg_1546 or fig_6666666_929605_peg_1549 or fig_6666666_929605_peg_2506

2. Gly-Phe ABC transporters, EC 3.A.1.5.-
   Gly-Phe [extracellular_0] + ATP [cytosol_0] + H2O [cytosol_0] -> Gly-Phe [cytosol_0] + H+ [cytosol_0] + ADP [cytosol_0] + Phosphate [cytosol_0]
   Genes: fig_6666666_929605_peg_1366 or fig_6666666_929605_peg_101 or fig_6666666_929605_peg_121 or fig_6666666_929605_peg_2273 or fig_6666666_929605_peg_1901

3. cobalt transport in/out via permease (no H+)
   Co2+ [cytosol_0] <-> Co2+ [extracellular_0]
   Genes: fig_6666666_929605_peg_1591 or fig_6666666_929605_peg_217

4. Dipeptide transport via ABC system (ala-thr), EC 3.A.1.5.-
   ATP [cytosol_0] + H2O [cytosol_0] + ala-L-Thr-L [extracellular_0] -> H+ [cytosol_0] + ADP [cytosol_0] + ala-L-Thr-L [cytosol_0] + Phosphate [cytosol_0]
   Genes: fig_6666666_929605_peg_1366 or fig_6666666_929605_peg_101 or fig_6666666_929605_peg_121 or fig_6666666_929605_peg_2273 or fig_6666666_929605_peg_1901

5. L-methionine S-oxide transport via ABC system
   ATP [cytosol_0] + H2O [cytosol_0] + L-Methionine S-oxide [extracellular_0] -> H+ [cytosol_0] + ADP [cytosol_0] + Phosphate [cytosol_0] + L-Methionine S-oxide [cytosol_0]
   Genes: fig_6666666_929605_peg_2757 and fig_6666666_929605_peg_2759 and fig_6666666_929605_peg_711

6. oligopeptide transporting ATPase, EC 3.6.3.23, 3.A.1.5.-
   ATP [cytosol_0] + ala-L-asp-L [extracellular_0] + H2O [cytosol_0] -> H+ [cytosol_0] + ala-L-asp-L [cytosol_0] + ADP [cytosol_0] + Phosphate [cytosol_0]
   Genes: fig_6666666_929605_peg_1366 or fig_6666666_929605_peg_101 or fig_6666666_929605_peg_121 or fig_6666666_929605_peg_2273 or fig_6666666_929605_peg_1901

7. Gly-Leu ABC transporters, EC 3.A.1.5.-
   Gly-Leu [extracellular_0] + ATP [cytosol_0] + H2O [cytosol_0] -> Gly-Leu [cytosol_0] + H+ [cytosol_0] + ADP [cytosol_0] + Phosphate [cytosol_0]
   Genes: fig_6666666_929605_peg_1366 or fig_6666666_929605_peg_101 or fig_6666666_929605_peg_121 or fig_6666666_929605_peg_2273 or fig_6666666_929605_peg_1901

8. Glycine betaine transport via ABC system, EC 3.A.1.12.-
   BET [extracellular_0] + ATP [cytosol_0] + H2O [cytosol_0] -> BET [cytosol_0] + H+ [cytosol_0] + ADP [cytosol_0] + Phosphate [cytosol_0]
   Genes: fig_6666666_929605_peg_1405

9. CO2 transporter via diffusion
   CO2 [cytosol_0] -> CO2 [extracellular_0]

10. ATP phosphohydrolase glycerol 3 phosphate importing, EC 3.6.3.20, 7.6.2.j
   ATP [cytosol_0] + H2O [cytosol_0] + Glycerol-3-phosphate [extracellular_0] -> H+ [cytosol_0] + ADP [cytosol_0] + Glycerol-3-phosphate [cytosol_0] + Phosphate [cytosol_0]
   Genes: fig_6666666_929605_peg_2564 or fig_6666666_929605_peg_210 or fig_6666666_929605_peg_275 or fig_6666666_929605_peg_209 or fig_6666666_929605_peg_529

11. nitrite transport in via proton symport reversible
   H+ [extracellular_0] + Nitrite [extracellular_0] <-> H+ [cytosol_0] + Nitrite [cytosol_0]
   Genes: fig_6666666_929605_peg_1302 or fig_6666666_929605_peg_1296

12. oligopeptide transporting ATPase, EC 3.6.3.23, 3.A.1.5.-
   ATP [cytosol_0] + H2O [cytosol_0] + Ala-His [extracellular_0] -> H+ [cytosol_0] + ADP [cytosol_0] + Ala-His [cytosol_0] + Phosphate [cytosol_0]
   Genes: fig_6666666_929605_peg_1366 or fig_6666666_929605_peg_101 or fig_6666666_929605_peg_121 or fig_6666666_929605_peg_2273 or fig_6666666_929605_peg_1901

13. Transport Propionate C3H5O2
   Propionate [cytosol_0] <-> Propionate [extracellular_0]

14. iron (II) transport via ABC system
   ATP [cytosol_0] + Fe2+ [extracellular_0] + H2O [cytosol_0] -> H+ [cytosol_0] + ADP [cytosol_0] + Fe2+ [cytosol_0] + Phosphate [cytosol_0]

15. oligopeptide transporting ATPase, EC 3.6.3.23, 3.A.1.5.-
   ATP [cytosol_0] + Gly-Gln [extracellular_0] + H2O [cytosol_0] -> H+ [cytosol_0] + ADP [cytosol_0] + Phosphate [cytosol_0] + Gly-Gln [cytosol_0]
   Genes: fig_6666666_929605_peg_1366 or fig_6666666_929605_peg_101 or fig_6666666_929605_peg_121 or fig_6666666_929605_peg_2273 or fig_6666666_929605_peg_1901

16. ATP phosphohydrolase ferric ion transporting, EC 3.6.3.30, 7.2.2.e
   ATP [cytosol_0] + fe3 [extracellular_0] + H2O [cytosol_0] -> H+ [cytosol_0] + ADP [cytosol_0] + fe3 [cytosol_0] + Phosphate [cytosol_0]

17. oligopeptide transporting ATPase, EC 3.6.3.23, 3.A.1.5.-
   ATP [cytosol_0] + Gly-Met [extracellular_0] + H2O [cytosol_0] -> H+ [cytosol_0] + ADP [cytosol_0] + Gly-Met [cytosol_0] + Phosphate [cytosol_0]
   Genes: fig_6666666_929605_peg_1366 or fig_6666666_929605_peg_101 or fig_6666666_929605_peg_121 or fig_6666666_929605_peg_2273 or fig_6666666_929605_peg_1901

18. D methionine transport via ABC system, EC 7.4.2.j
   ATP [cytosol_0] + H2O [cytosol_0] + D-Methionine [extracellular_0] -> H+ [cytosol_0] + ADP [cytosol_0] + Phosphate [cytosol_0] + D-Methionine [cytosol_0]
   Genes: fig_6666666_929605_peg_2757 and fig_6666666_929605_peg_2759 and fig_6666666_929605_peg_711

19. nonpolar amino acid transporting ATPase, EC 3.6.3.22
   L-Leucine [extracellular_0] + ATP [cytosol_0] + H2O [cytosol_0] -> H+ [cytosol_0] + L-Leucine [cytosol_0] + ADP [cytosol_0] + Phosphate [cytosol_0]
   Genes: fig_6666666_929605_peg_2504 or fig_6666666_929605_peg_1547 or fig_6666666_929605_peg_1548 or fig_6666666_929605_peg_1546 or fig_6666666_929605_peg_1549 or fig_6666666_929605_peg_2506

20. ATP phosphohydrolase disaccharide importing, EC 3.6.3.18
   ATP [cytosol_0] + Amylotriose [extracellular_0] + H2O [cytosol_0] -> H+ [cytosol_0] + ADP [cytosol_0] + Amylotriose [cytosol_0] + Phosphate [cytosol_0]
   Genes: fig_6666666_929605_peg_2782 and fig_6666666_929605_peg_2472 and fig_6666666_929605_peg_2330

21. oligopeptide transporting ATPase, EC 3.6.3.23, 3.A.1.5.-
   Ala-Gln [extracellular_0] + ATP [cytosol_0] + H2O [cytosol_0] -> H+ [cytosol_0] + ADP [cytosol_0] + Ala-Gln [cytosol_0] + Phosphate [cytosol_0]
   Genes: fig_6666666_929605_peg_1366 or fig_6666666_929605_peg_101 or fig_6666666_929605_peg_121 or fig_6666666_929605_peg_2273 or fig_6666666_929605_peg_1901

22. oligopeptide transporting ATPase, EC 3.6.3.23, 3.A.1.5.-
   ATP [cytosol_0] + Cys-Gly [extracellular_0] + H2O [cytosol_0] -> Cys-Gly [cytosol_0] + H+ [cytosol_0] + ADP [cytosol_0] + Phosphate [cytosol_0]
   Genes: fig_6666666_929605_peg_1366 or fig_6666666_929605_peg_101 or fig_6666666_929605_peg_121 or fig_6666666_929605_peg_2273 or fig_6666666_929605_peg_1901

23. nonpolar amino acid transporting ATPase, EC 3.6.3.22
   L-Methionine [extracellular_0] + ATP [cytosol_0] + H2O [cytosol_0] -> H+ [cytosol_0] + ADP [cytosol_0] + L-Methionine [cytosol_0] + Phosphate [cytosol_0]
   Genes: fig_6666666_929605_peg_2757 and fig_6666666_929605_peg_2759 and fig_6666666_929605_peg_711

24. NAD(P) transhydrogenase, EC 1.6.1.1
   2 H+ [extracellular_0] + NADH [cytosol_0] + NADP [cytosol_0] <-> 2 H+ [cytosol_0] + NAD [cytosol_0] + NADPH [cytosol_0]
   Genes: fig_6666666_929605_peg_2197

25. monosaccharide transporting ATPase, EC 3.6.3.17
   ATP [cytosol_0] + Thyminose [extracellular_0] + H2O [cytosol_0] -> H+ [cytosol_0] + ADP [cytosol_0] + Thyminose [cytosol_0] + Phosphate [cytosol_0]
   Genes: fig_6666666_929605_peg_1422 and fig_6666666_929605_peg_1398 and fig_6666666_929605_peg_1668 and fig_6666666_929605_peg_132

26. phosphate ABC transporter permease protein
   H+ [cytosol_0] + PPi [cytosol_0] -> H+ [extracellular_0] + PPi [extracellular_0]
   Genes: fig_6666666_929605_peg_1624 or fig_6666666_929605_peg_438

27. oligopeptide transporting ATPase, EC 3.6.3.23
   gly-asp-L [extracellular_0] + ATP [cytosol_0] + H2O [cytosol_0] -> H+ [cytosol_0] + ADP [cytosol_0] + gly-asp-L [cytosol_0] + Phosphate [cytosol_0]
   Genes: fig_6666666_929605_peg_1366 or fig_6666666_929605_peg_101 or fig_6666666_929605_peg_121 or fig_6666666_929605_peg_2273 or fig_6666666_929605_peg_1901

28. O2 transport via diffusion
   O2 [extracellular_0] <-> O2 [cytosol_0]

29. Lead (Pb+2) ABC transporter
   ATP [cytosol_0] + Pb [cytosol_0] + H2O [cytosol_0] -> H+ [cytosol_0] + ADP [cytosol_0] + Pb [extracellular_0] + Phosphate [cytosol_0]
   Genes: fig_6666666_929605_peg_2366 or fig_6666666_929605_peg_1355 or fig_6666666_929605_peg_17

30. oligopeptide transporting ATPase, EC 3.6.3.23, 3.A.1.5.-
   ATP [cytosol_0] + L-alanylglycine [extracellular_0] + H2O [cytosol_0] -> L-alanylglycine [cytosol_0] + H+ [cytosol_0] + ADP [cytosol_0] + Phosphate [cytosol_0]
   Genes: fig_6666666_929605_peg_1366 or fig_6666666_929605_peg_101 or fig_6666666_929605_peg_121 or fig_6666666_929605_peg_2273 or fig_6666666_929605_peg_1901

31. potassium transport out via proton antiport, EC 2.A.37.-.-
   H+ [cytosol_0] + K+ [extracellular_0] -> H+ [extracellular_0] + K+ [cytosol_0]

32. L-methionine R-oxide transport via ABC system
   L-methionine R-oxide [extracellular_0] + ATP [cytosol_0] + H2O [cytosol_0] -> L-methionine R-oxide [cytosol_0] + H+ [cytosol_0] + ADP [cytosol_0] + Phosphate [cytosol_0]
   Genes: fig_6666666_929605_peg_2757 and fig_6666666_929605_peg_2759 and fig_6666666_929605_peg_711

33. Dipeptide transport via ABC system (gly-glu)
   ATP [cytosol_0] + gly-glu-L [extracellular_0] + H2O [cytosol_0] -> H+ [cytosol_0] + ADP [cytosol_0] + gly-glu-L [cytosol_0] + Phosphate [cytosol_0]
   Genes: fig_6666666_929605_peg_1366 or fig_6666666_929605_peg_101 or fig_6666666_929605_peg_121 or fig_6666666_929605_peg_2273 or fig_6666666_929605_peg_1901

34. nonpolar amino acid transporting ATPase, EC 3.6.3.22
   L-Isoleucine [extracellular_0] + ATP [cytosol_0] + H2O [cytosol_0] -> L-Isoleucine [cytosol_0] + H+ [cytosol_0] + ADP [cytosol_0] + Phosphate [cytosol_0]
   Genes: fig_6666666_929605_peg_2504 or fig_6666666_929605_peg_1547 or fig_6666666_929605_peg_1548 or fig_6666666_929605_peg_1546 or fig_6666666_929605_peg_1549 or fig_6666666_929605_peg_2506

35. chlorideion transport out via diffusion
   Cl- [extracellular_0] <-> Cl- [cytosol_0]

36. Gly-Try ABC transporters, EC 3.A.1.5.-
   ATP [cytosol_0] + Gly-Tyr [extracellular_0] + H2O [cytosol_0] -> H+ [cytosol_0] + ADP [cytosol_0] + Phosphate [cytosol_0] + Gly-Tyr [cytosol_0]
   Genes: fig_6666666_929605_peg_1366 or fig_6666666_929605_peg_101 or fig_6666666_929605_peg_121 or fig_6666666_929605_peg_2273 or fig_6666666_929605_peg_1901

37. oligopeptide transporting ATPase, EC 3.6.3.23, 3.A.1.5.-
   Ala-Leu [extracellular_0] + ATP [cytosol_0] + H2O [cytosol_0] -> H+ [cytosol_0] + ADP [cytosol_0] + Phosphate [cytosol_0] + Ala-Leu [cytosol_0]
   Genes: fig_6666666_929605_peg_1366 or fig_6666666_929605_peg_101 or fig_6666666_929605_peg_121 or fig_6666666_929605_peg_2273 or fig_6666666_929605_peg_1901

38. Maltose-ABC transport, EC 3.6.3.18, 3.6.3.19, 3.A.1.1.-
   ATP [cytosol_0] + Maltose [extracellular_0] + H2O [cytosol_0] -> H+ [cytosol_0] + ADP [cytosol_0] + Phosphate [cytosol_0] + Maltose [cytosol_0]
   Genes: fig_6666666_929605_peg_2782 or fig_6666666_929605_peg_2472 or fig_6666666_929605_peg_2330

39. maltohexaose transport via ABC system
   Maltohexaose [extracellular_0] + ATP [cytosol_0] + H2O [cytosol_0] -> Maltohexaose [cytosol_0] + H+ [cytosol_0] + ADP [cytosol_0] + Phosphate [cytosol_0]
   Genes: fig_6666666_929605_peg_2782 or fig_6666666_929605_peg_2472 or fig_6666666_929605_peg_2330

40. Ammonia transport via diffusion
   NH3 [extracellular_0] <-> NH3 [cytosol_0]

41. Transport Acetate C2H3O2
   Acetate [cytosol_0] <-> Acetate [extracellular_0]

42. calcium transport in/out via proton antiporter, EC 2.A.19.-.-
   H+ [cytosol_0] + Ca2+ [extracellular_0] -> H+ [extracellular_0] + Ca2+ [cytosol_0]

43. Dipeptide transport via ABC system (met-ala), EC 3.A.1.5.-
   ATP [cytosol_0] + H2O [cytosol_0] + met-L-ala-L [extracellular_0] -> met-L-ala-L [cytosol_0] + H+ [cytosol_0] + ADP [cytosol_0] + Phosphate [cytosol_0]
   Genes: fig_6666666_929605_peg_1366 or fig_6666666_929605_peg_101 or fig_6666666_929605_peg_121 or fig_6666666_929605_peg_2273 or fig_6666666_929605_peg_1901

44. manganese transport in via proton symport, EC 2.A.55.-.-
   H+ [extracellular_0] + Mn2+ [extracellular_0] -> H+ [cytosol_0] + Mn2+ [cytosol_0]

45. Gly-Cys ABC transporters, EC 3.A.1.5.-
   ATP [cytosol_0] + Gly-Cys [extracellular_0] + H2O [cytosol_0] -> Gly-Cys [cytosol_0] + H+ [cytosol_0] + ADP [cytosol_0] + Phosphate [cytosol_0]
   Genes: fig_6666666_929605_peg_1366 or fig_6666666_929605_peg_101 or fig_6666666_929605_peg_121 or fig_6666666_929605_peg_2273 or fig_6666666_929605_peg_1901

46. zinc transport via ABC system, EC 3.A.1.15.-, 7.2.2.s
   ATP [cytosol_0] + Zn2+ [extracellular_0] + H2O [cytosol_0] -> H+ [cytosol_0] + ADP [cytosol_0] + Zn2+ [cytosol_0] + Phosphate [cytosol_0]
   Genes: fig_6666666_929605_peg_1014

47. sulfate transport in via proton symport, EC 2.A.53.-.-
   H+ [extracellular_0] + Sulfate [extracellular_0] <-> H+ [cytosol_0] + Sulfate [cytosol_0]

48. Dipeptide transport via ABC system (gly-asn), EC 3.A.1.5.-
   ATP [cytosol_0] + H2O [cytosol_0] + gly-asn-L [extracellular_0] -> H+ [cytosol_0] + ADP [cytosol_0] + gly-asn-L [cytosol_0] + Phosphate [cytosol_0]
   Genes: fig_6666666_929605_peg_1366 or fig_6666666_929605_peg_101 or fig_6666666_929605_peg_121 or fig_6666666_929605_peg_2273 or fig_6666666_929605_peg_1901

49. Transport of succinate extracellular, EC 2.A.56.-.-
   H+ [extracellular_0] + Succinate [extracellular_0] <-> H+ [cytosol_0] + Succinate [cytosol_0]
   Genes: fig_6666666_929605_peg_979

50. Cadmium translocating P type ATPase, EC 3.6.3.3, 3.6.3.46, 3.A.3.-.-
   ATP [cytosol_0] + Cd2+ [cytosol_0] + H2O [cytosol_0] -> H+ [cytosol_0] + Cd2+ [extracellular_0] + ADP [cytosol_0] + Phosphate [cytosol_0]
   Genes: fig_6666666_929605_peg_2366 or fig_6666666_929605_peg_1355 or fig_6666666_929605_peg_17

51. Inorganic phosphate transporter, EC 2.A.20.-.-
   H+ [extracellular_0] + Phosphate [extracellular_0] <-> H+ [cytosol_0] + Phosphate [cytosol_0]
   Genes: fig_6666666_929605_peg_1624 or fig_6666666_929605_peg_438

52. spermidine transport via ABC system, EC 3.6.3.31
   ATP [cytosol_0] + Spermidine [extracellular_0] + H2O [cytosol_0] -> H+ [cytosol_0] + Spermidine [cytosol_0] + ADP [cytosol_0] + Phosphate [cytosol_0]
   Genes: fig_6666666_929605_peg_1437 and fig_6666666_929605_peg_1440 and fig_6666666_929605_peg_1573

53. Transport H2S H2S
   H2S [cytosol_0] <-> H2S [extracellular_0]

54. putrescine transport via ABC system, EC 3.6.3.31
   ATP [cytosol_0] + Putrescine [extracellular_0] + H2O [cytosol_0] -> H+ [cytosol_0] + ADP [cytosol_0] + Phosphate [cytosol_0] + Putrescine [cytosol_0]
   Genes: fig_6666666_929605_peg_1437 and fig_6666666_929605_peg_1440 and fig_6666666_929605_peg_1573

55. Dipeptide transport via ABC system (gly-pro-L), EC 3.A.1.5.-
   gly-pro-L [extracellular_0] + ATP [cytosol_0] + H2O [cytosol_0] -> H+ [cytosol_0] + ADP [cytosol_0] + gly-pro-L [cytosol_0] + Phosphate [cytosol_0]
   Genes: fig_6666666_929605_peg_1366 or fig_6666666_929605_peg_101 or fig_6666666_929605_peg_121 or fig_6666666_929605_peg_2273 or fig_6666666_929605_peg_1901

56. Transport Formate CHO2
   Formate [cytosol_0] <-> Formate [extracellular_0]

57. Uracil permease, EC 2.A.40.-.-
   H+ [extracellular_0] + Uracil [extracellular_0] <-> H+ [cytosol_0] + Uracil [cytosol_0]
   Genes: fig_6666666_929605_peg_2156

58. chromate transport out via proton antiport, EC 2.A.51.-.-
   H+ [extracellular_0] + chromate [cytosol_0] <-> H+ [cytosol_0] + chromate [extracellular_0]
   Genes: fig_6666666_929605_peg_1477 or fig_6666666_929605_peg_1476

59. H2Ot5
   H2O [cytosol_0] <-> H2O [extracellular_0]

60. Transport of dicarboxylates extracellular, EC 2.A.56.-.-
   H+ [extracellular_0] + Fumarate [extracellular_0] <-> H+ [cytosol_0] + Fumarate [cytosol_0]
   Genes: fig_6666666_929605_peg_979

61. nonpolar amino acid transporting ATPase, EC 3.6.3.22
   L-Proline [extracellular_0] + ATP [cytosol_0] + H2O [cytosol_0] -> L-Proline [cytosol_0] + H+ [cytosol_0] + ADP [cytosol_0] + Phosphate [cytosol_0]
   Genes: fig_6666666_929605_peg_1405

62. Mercury (Hg+2) ABC transporter
   ATP [cytosol_0] + Hg2+ [cytosol_0] + H2O [cytosol_0] -> H+ [cytosol_0] + Hg2+ [extracellular_0] + ADP [cytosol_0] + Phosphate [cytosol_0]
   Genes: fig_6666666_929605_peg_2366 or fig_6666666_929605_peg_1355 or fig_6666666_929605_peg_17

63. NADH dehydrogenase (ubiquinone-8 & 3.5 protons), EC 1.6.5.3
   NADH [cytosol_0] + 4.5 H+ [cytosol_0] + Ubiquinone-8 [cytosol_0] <-> 3.5 H+ [extracellular_0] + Ubiquinol-8 [cytosol_0] + NAD [cytosol_0]
   Genes: fig_6666666_929605_peg_838 and fig_6666666_929605_peg_839 and fig_6666666_929605_peg_836 and fig_6666666_929605_peg_837 and fig_6666666_929605_peg_835 and fig_6666666_929605_peg_2175

64. Dipeptide transport via ABC system (ala-glu), EC 3.A.1.5.-
   ATP [cytosol_0] + ala-L-glu-L [extracellular_0] + H2O [cytosol_0] -> H+ [cytosol_0] + ADP [cytosol_0] + ala-L-glu-L [cytosol_0] + Phosphate [cytosol_0]
   Genes: fig_6666666_929605_peg_1366 or fig_6666666_929605_peg_101 or fig_6666666_929605_peg_121 or fig_6666666_929605_peg_2273 or fig_6666666_929605_peg_1901

65. thiamine transport via ABC system, EC 7.6.2.p
   ATP [cytosol_0] + Thiamin [extracellular_0] + H2O [cytosol_0] -> H+ [cytosol_0] + ADP [cytosol_0] + Thiamin [cytosol_0] + Phosphate [cytosol_0]
   Genes: fig_6666666_929605_peg_2421

66. nitrate transport in via proton symport
   H+ [extracellular_0] + Nitrate [extracellular_0] <-> H+ [cytosol_0] + Nitrate [cytosol_0]
   Genes: fig_6666666_929605_peg_1302 or fig_6666666_929605_peg_1296

67. Transport Nitrate NO3
   Nitrate [cytosol_0] <-> Nitrate [extracellular_0]

68. Mg2 plus importing ATPase, EC 3.6.3.2, 7.2.2.m
   ATP [cytosol_0] + Mg [extracellular_0] + H2O [cytosol_0] -> Mg [cytosol_0] + H+ [cytosol_0] + ADP [cytosol_0] + Phosphate [cytosol_0]

69. magnesium transport in/out via permease (no H+), EC 1.A.35.-.-
   Mg [cytosol_0] <-> Mg [extracellular_0]
   Genes: fig_6666666_929605_peg_1591 or fig_6666666_929605_peg_217

70. monosaccharide transporting ATPase, EC 3.6.3.17
   ATP [cytosol_0] + D-Ribose [extracellular_0] + H2O [cytosol_0] -> H+ [cytosol_0] + ADP [cytosol_0] + D-Ribose [cytosol_0] + Phosphate [cytosol_0]
   Genes: fig_6666666_929605_peg_1422 and fig_6666666_929605_peg_1398 and fig_6666666_929605_peg_1668 and fig_6666666_929605_peg_132

71. D-ribose transport out via ABC system, EC 3.A.1.2.-
   ATP [cytosol_0] + D-Ribose [cytosol_0] + H2O [cytosol_0] -> H+ [cytosol_0] + ADP [cytosol_0] + D-Ribose [extracellular_0] + Phosphate [cytosol_0]
   Genes: fig_6666666_929605_peg_1422 and fig_6666666_929605_peg_1398 and fig_6666666_929605_peg_1668 and fig_6666666_929605_peg_132

72. Copper transporting ATPase, EC 3.6.3.-, 3.6.3.4, 3.A.3.-.-
   ATP [cytosol_0] + H2O [cytosol_0] + Cu2+ [cytosol_0] -> H+ [cytosol_0] + ADP [cytosol_0] + Cu2+ [extracellular_0] + Phosphate [cytosol_0]
   Genes: fig_6666666_929605_peg_2366 or fig_6666666_929605_peg_1355 or fig_6666666_929605_peg_17

73. Copper transport via ABC system
   ATP [cytosol_0] + Cu2+ [extracellular_0] + H2O [cytosol_0] -> H+ [cytosol_0] + ADP [cytosol_0] + Cu2+ [cytosol_0] + Phosphate [cytosol_0]
   Genes: fig_6666666_929605_peg_2366 or fig_6666666_929605_peg_1355 or fig_6666666_929605_peg_17

Subsystem: Transport